Pathway: Zeatin biosynthesis - Lolium perenne (perennial ryegrass)
KEGG pathway lper00908
Organism: Lolium perenne (perennial ryegrass) (Eukaryotes > Plants > Monocots > Grass family)
The steps and any description are KEGG's general ones. This genome's genes are matched to them by orthology.
Class: Metabolism > Metabolism of terpenoids and polyketides

Reactions
* Dimethylallyl diphosphate + tRNA => tRNA containing 6-isopentenyladenosine. Dimethylallyl diphosphate + tRNA adenine <=> Diphosphate + tRNA containing 6-isopentenyladenosine (R01122, EC 2.5.1.75). Catalysed by tRNA dimethylallyltransferase: 127327245.
* UDP-glucose + cis-Zeatin => O-beta-D-Glucopyranosyl-cis-zeatin + UDP. UDP-glucose + cis-Zeatin <=> UDP + O-beta-D-Glucopyranosyl-cis-zeatin (R07260, EC 2.4.1.215). Catalysed by cis-zeatin O-glucosyltransferase: 127301756, 127308035, 127326443, 127331174, 127331175, 127331754, 127335992, 127335993, 127335994, 127335995, 127335996, 127335999, 127336002, 139835320, 139835321, 139838229.
* Dimethylallyl diphosphate + AMP => N6-(delta2-Isopentenyl)-adenosine 5'-monophosphate. Dimethylallyl diphosphate + AMP <=> Diphosphate + N6-(delta2-Isopentenyl)-adenosine 5'-monophosphate (R04038, EC 2.5.1.27). Catalysed by adenylate dimethylallyltransferase (cytokinin synthase): 127292234, 127298008, 127327464, 127329939, 127330053, 127343402.
* N6-(delta2-Isopentenyl)-adenosine 5'-monophosphate => trans-Zeatin riboside monophosphate. N6-(delta2-Isopentenyl)-adenosine 5'-monophosphate + [Reduced NADPH---hemoprotein reductase] + Oxygen <=> trans-Zeatin riboside monophosphate + [Oxidized NADPH---hemoprotein reductase] + H2O (R08055). Catalysed by cytokinin trans-hydroxylase: 127301314, 127301749.
* Dihydrozeatin + UDP-glucose => UDP + Dihydrozeatin-O-glucoside. Dihydrozeatin + UDP-glucose <=> Dihydrozeatin-O-glucoside + UDP (R08076, EC 2.4.1.-). Catalysed by UDP-glucosyltransferase 73C: 127294541, 127294663, 127317548, 139830048.
* N6-(Delta2-Isopentenyl)-adenine => 3-Methyl-2-butenal + Adenine. N6-(Delta2-Isopentenyl)-adenine + H2O + Acceptor <=> Adenine + 3-Methyl-2-butenal + Reduced acceptor (R05708, EC 1.5.99.12). Catalysed by cytokinin dehydrogenase: 127300938, 127309609, 127309612, 127311881, 127316621, 127318545, 127335639, 127341540, 127341843, 127344584, 127344585, 127345675, 127345676.
* Dimethylallyl diphosphate + ATP => Isopentenyladenosine-5'-triphosphate. Dimethylallyl diphosphate + ATP <=> Isopentenyladenosine-5'-triphosphate + Diphosphate (R08051, EC 2.5.1.112). Catalysed by adenylate dimethylallyltransferase (cytokinin synthase): 127292234, 127298008, 127327464, 127329939, 127330053, 127343402.
* Isopentenyladenosine-5'-triphosphate => trans-Zeatin riboside triphosphate. Isopentenyladenosine-5'-triphosphate + [Reduced NADPH---hemoprotein reductase] + Oxygen <=> trans-Zeatin riboside triphosphate + [Oxidized NADPH---hemoprotein reductase] + H2O (R08053). Catalysed by cytokinin trans-hydroxylase: 127301314, 127301749.
* Isopentenyladenosine-5'-diphosphate => trans-Zeatin riboside diphosphate. Isopentenyladenosine-5'-diphosphate + [Reduced NADPH---hemoprotein reductase] + Oxygen <=> trans-Zeatin riboside diphosphate + [Oxidized NADPH---hemoprotein reductase] + H2O (R08054). Catalysed by cytokinin trans-hydroxylase: 127301314, 127301749.
* Dimethylallyl diphosphate + ADP => Isopentenyladenosine-5'-diphosphate. Dimethylallyl diphosphate + ADP <=> Isopentenyladenosine-5'-diphosphate + Diphosphate (R08052, EC 2.5.1.112). Catalysed by adenylate dimethylallyltransferase (cytokinin synthase): 127292234, 127298008, 127327464, 127329939, 127330053, 127343402.
